L-threonine biosynthesis in Chytriomyces confervae

Class: Amino-acid biosynthesis. Proteins placed by automatic annotation (unreviewed entries).

Sub-pathway: L-threonine from L-aspartate
Step 2 of 5: aspartate-semialdehyde dehydrogenase (EC 1.2.1.11). Genes: CcCBS67573_g01553 (A0A507FNN7)
  L-aspartate 4-semialdehyde + phosphate + NADP(+) = 4-phospho-L-aspartate + NADPH + H(+) [RHEA:24284]
Step 3 of 5: homoserine dehydrogenase (EC 1.1.1.3). Genes: HOM6 (CcCBS67573_g01708, A0A507FL94)
  L-homoserine + NADP(+) = L-aspartate 4-semialdehyde + NADPH + H(+) [RHEA:15761]

Not placed at a step:
Other members. Genes: CcCBS67573_g07831 (A0A507ERE6), CcCBS67573_g03826 (A0A507FF87)
